L-valine degradation in Zobellella denitrificans

Class: Amino-acid degradation. Proteins placed by automatic annotation (unreviewed entries).

Member: 3-hydroxyisobutyrate dehydrogenase (EC 1.1.1.31). Genes: AN401_15735 (A0A231MUQ9)
  3-hydroxy-2-methylpropanoate + NAD(+) = 2-methyl-3-oxopropanoate + NADH + H(+) [RHEA:17681]
